Organism: Sequoiadendron giganteum
Source: MapMan bin assignment (PLAZA 5.0)

Genes assigned to this bin (1):
- SEGI_21898

MapMan bin: Protein homeostasis > protein quality control > ER Quality Control (ERQC) machinery > BiP chaperone system > ERdj3B-BiP-SDF2 chaperone complex > chaperone component BiP
Identifier: 19.1.1.2.1.1
Parent bin: Protein homeostasis > protein quality control > ER Quality Control (ERQC) machinery > BiP chaperone system > ERdj3B-BiP-SDF2 chaperone complex
